# Spin1
Organism: Rattus norvegicus (translated from human by orthology)
Evidence: text mining, prediction, high-throughput screens or automatic expansion of pathway diagrams; not curated as such by hand
Identifier: Q4V8J7
Protein name: Spindlin-1

Text-mined or predicted regulation:
- Transcription factors without a cited paper, each regulates transcription of Spin1: A0A8I5ZMQ8 [ARACNe-GTEx, HOCOMOCO, JASPAR, PAZAR, DoRothEA confidence B]; E2f4, Egr1, Esr1, Fos, Foxa1, Gata3, Hnf4a, Runx1 [PAZAR, DoRothEA confidence D]; Smad4 [ARACNe-GTEx, ReMap, DoRothEA confidence C]; Tfap2c [HOCOMOCO, JASPAR, PAZAR, DoRothEA confidence C]; Zeb1 [ENCODE-proximal]